Lipids in Lacinutrix jangbogonensis PAMC 27137
Subsystem of EMBL GEMs Lacinutrix jangbogonensis PAMC 27137, a genome-scale metabolic model of Lacinutrix jangbogonensis PAMC 27137. It holds 7 reactions and 6 genes.
The model file names no subsystems; reactions are grouped by the subsystem or pathway that their identifiers have in BiGG, VMH, KEGG or MetaCyc, so a group may be only a fragment of its pathway.

reaction | equation | compartment | EC | gene rule | PMID
ACACT5r_1: Acetyl CoA C acyltransferase  decanoyl CoA | Acetyl-CoA + Decanoyl CoA <-> 3-Oxododecanoyl-CoA + CoA | cytosol | 2.3.1.16 | WP_034059487.1 | -
ACACT6r_1: Acetyl CoA C acyltransferase  dodecanoyl CoA | Acetyl-CoA + Dodecanoyl CoA n C120CoA <-> 3-Oxotetradecanoyl-CoA + CoA | cytosol | - | WP_034059487.1 | -
ACOAD20: Acyl CoA dehydrogenase  2 methylbutnoyl CoA | O2 + 2 2-Methylbutanoyl-CoA -> 2 H2O + 2 Trans-2-Methylbut-2-enoyl-CoA | cytosol | 1.3.99.2 | WP_034059492.1 | -
ACOAD4_1: Acyl CoA dehydrogenase  decanoyl CoA | NAD+ + Decanoyl CoA <-> Trans-Dec-2-enoyl-CoA + H+ + NADH | cytosol | 1.1.1, 1.3.99.3 | WP_034059822.1 | -
ACOAD5_1: Acyl CoA dehydrogenase  dodecanoyl CoA | NAD+ + Dodecanoyl CoA n C120CoA <-> H+ + NADH + Trans Dodec 2 enoyl CoA | cytosol | - | WP_034059822.1 | -
HACOADr: 3 hydroxyacyl CoA dehydrogenase | NAD+ + 3-Hydroxy-2-methylpropanoate -> H+ + NADH + S Methylmalonate semialdehyde | cytosol | - | WP_034059485.1 | -
KAS2: B-ketoacyl synthetase (n-C14:0) | Acetyl-CoA + 17 H+ + 6 Malonyl-CoA + 12 NADPH -> 6 CO2 + 7 CoA + 5 H2O + 12 NADP+ + Tetradecanoate (n-C14:0) | cytosol | 2.3.1.41 | WP_034060261.1 and WP_034062010.1 | -

Genes: WP_034059487.1, WP_034059492.1, WP_034059822.1, WP_034059485.1, WP_034060261.1, WP_034062010.1